Nucleotide excision repair - Mycoplasma sp. (ex Biomphalaria glabrata)
KEGG pathway myg03420
Organism: Mycoplasma sp. (ex Biomphalaria glabrata) (Prokaryotes > Bacteria > Mycoplasmatota > Mycoplasma)
Derived from the reference map by orthology, which does not show that the pathway is active here.
Class: Genetic Information Processing > Replication and repair

Genes
* ASO20_01300: ABC-ATPase UvrA [K03701]
* ASO20_01320: excinuclease ABC subunit B [K03702]
* ASO20_02100: hypothetical protein [K03657; EC 5.6.2.4]
* ASO20_01180: hypothetical protein [K01972; EC 6.5.1.2]
